One subsystem of EMBL GEMs Dietzia maris DSM 43672, a genome-scale metabolic model of Dietzia maris DSM 43672: 3 reactions and 2 genes.
The model file names no subsystems; reactions are grouped by the subsystem or pathway that their identifiers have in BiGG, VMH, KEGG or MetaCyc, so a group may be only a fragment of its pathway.

- FADH2 + 2 NAD+ + Ferredoxin (reduced form 4:2) <=> FAD + 2 NADH + Ferredoxin (oxidized form 4:2) in the cytosol. NAD:FAD oxidoreductase, no gene assigned.
- 3 H+ [cytosol] + NADH [cytosol] + Ubiquinone [cytosol] => NAD+ [cytosol] + 2 H+ [extracellular space] + Ubiquinol [cytosol]. NADH dehydrogenase, encoded by WP_061914117.1.
- FADH2 + Ubiquinone => FAD + Ubiquinol in the cytosol. Succinate dehydrogenase cytochrome b, encoded by WP_061913820.1.

Subsystem: Energy Metabolism